Vesicle trafficking > post-Golgi trafficking > vesicle tethering > HOPS/CORVET tethering complexes > HOPS-specific component VPS39
Citrus clementina, MapMan bin assignment (PLAZA 5.0)

Identifier: 22.3.4.9.5
Parent bin: Vesicle trafficking > post-Golgi trafficking > vesicle tethering > HOPS/CORVET tethering complexes

Genes assigned to this bin (1):
- LOC18036995 (vam6/Vps39-like protein)
